Glycerol Metabolism II (SMP0526414)

Organism: Bacteroides sp. D22
Category: Metabolite Pathway / Metabolic
Propagated by homology from SMP0000932

Description
Glycerol metabolism starts with glycerol is introduced into the cytoplasm through a glycerol channel GlpF Glycerol is then phosphorylated through an ATP mediated glycerol kinase resulting in a Glycerol 3-phosphate. This compound can also be obtained through sn-glycero-3-phosphocholine reacting with water through a glycerophosphoryl diester phosphodiesterase producing a benzyl alcohol, a hydrogen ion and a glycerol 3-phosphate or the campound can be introduced into the cytoplasm through a glycerol-3-phosphate:phosphate antiporter. Glycerol 3-phosphate is then metabolized into a dihydroxyacetone phosphate in both aerobic or anaerobic conditions. In anaerobic conditions the metabolism is done through the reaction of glycerol 3-phosphate with a menaquinone mediated by a glycerol-3-phosphate dehydrogenase protein complex. In aerobic conditions, the metabolism is done through the reaction of glycerol 3-phosphate with ubiquinone mediated by a glycerol-3-phosphate dehydrogenase [NAD(P]+]. Dihydroxyacetone phosphate is then introduced into the fructose metabolism by turning a dihydroxyacetone into an isomer through a triosephosphate isomerase resulting in a D-glyceraldehyde 3-phosphate which in turn reacts with a phosphate through a NAD dependent Glyceraldehyde 3-phosphate dehydrogenase resulting in a glyceric acid 1,3-biphosphate. This compound is desphosphorylated by a phosphoglycerate kinase resulting in a 3-phosphoglyceric acid.This compound in turn can either react with a 2,3-bisphosphoglycerate-independent phosphoglycerate mutase or a 2,3-bisphosphoglycerate-independent phosphoglycerate mutase resulting in a 2-phospho-D-glyceric acid. This compound interacts with an enolase resulting in a phosphoenolpyruvic acid and water. Phosphoenolpyruvic acid can react either through a AMP driven phosphoenoylpyruvate synthase or a ADP driven pyruvate kinase protein complex resulting in a pyruvic acid. Pyruvic acid reacts with CoA through a NAD driven pyruvate dehydrogenase complex resulting in a carbon dioxide and a Acetyl-CoA which gets incorporated into the TCA cycle pathway.

Reactions among these elements
1. Dihydroxyacetone phosphate <=> D-Glyceraldehyde 3-phosphate; catalysed by Triosephosphate isomerase, triosephosphate isomerase
2. D-Glyceraldehyde 3-phosphate + NAD => Glyceric acid 1,3-biphosphate + Phosphate + NADH; catalysed by Glyceraldehyde-3-phosphate dehydrogenase
3. Glyceric acid 1,3-biphosphate + Adenosine diphosphate => Adenosine triphosphate + 3-Phosphoglyceric acid; catalysed by phosphoglycerate kinase
4. 3-Phosphoglyceric acid => 2-Phospho-D-glyceric acid; catalysed by 2,3-bisphosphoglycerate-independent phosphoglycerate mutase
5. 2-Phospho-D-glyceric acid => Phosphoenolpyruvic acid + Water; catalysed by enolase
6. Phosphoenolpyruvic acid + Adenosine diphosphate + Hydrogen Ion => Adenosine triphosphate + Pyruvic acid; catalysed by pyruvate kinase, Pyruvate kinase
7. NAD + Coenzyme A + Pyruvic acid => Acetyl-CoA + Carbon dioxide + NADH
8. Dihydroxyacetone phosphate + NADH + Hydrogen Ion <=> Glycerol 3-phosphate + NAD; catalysed by Glycerol-3-phosphate dehydrogenase
9. β-D-Glucose 6-phosphate <=> Fructose 6-phosphate; catalysed by Glucose-6-phosphate isomerase
10. Fructose 6-phosphate + Adenosine triphosphate => Fructose 1,6-bisphosphate + Hydrogen Ion + Adenosine diphosphate; catalysed by ATP-dependent 6-phosphofructokinase

Proteins
Aquaporin Z; ATP-dependent 6-phosphofructokinase; Ribokinase; Phosphoglycerate kinase; Enolase; Pyruvate kinase; Glycerophosphodiester phosphodiesterase; Oxidoreductase; Carbohydrate kinase; Triosephosphate isomerase; Fructose-bisphosphate aldolase; Glyceraldehyde-3-phosphate dehydrogenase; Glucose-6-phosphate isomerase; Glycerol-3-phosphate dehydrogenase; 2,3-bisphosphoglycerate-dependent phosphoglycerate mutase; 2,3-bisphosphoglycerate-independent phosphoglycerate mutase; Pgi

Genes in the diagram
HMPREF0106_00399, HMPREF0106_02748, HMPREF0106_03193

Compounds and other labels in the diagram
2-Phospho-D-glyceric acid; 3-Phosphoglyceric acid; Acetyl-CoA; Adenosine diphosphate; Adenosine monophosphate; Adenosine triphosphate; Benzyl alcohol; Calcium; Carbon dioxide; Coenzyme A; D-Glyceraldehyde 3-phosphate; Dihydroxyacetone phosphate; Disulfide ; Fructose 1,6-bisphosphate; Fructose 6-phosphate; Glyceric acid 1,3-biphosphate; Glycerol; Glycerol 3-phosphate; Hydrogen Ion; Magnesium; Menaquinol 8; menaquinone-8; NAD; NADH; Phosphate; Phosphoenolpyruvic acid; Protein; Pyridine; Pyruvic acid; sn-glycero-3-phosphocholine; Ubiquinol-1; Ubiquinone-1; Water; β-D-Glucose 6-phosphate